Lysine degradation - Halothiobacillus neapolitanus
KEGG pathway hna00310
Organism: Halothiobacillus neapolitanus (Prokaryotes > Bacteria > other Gammaproteobacteria > Halothiobacillus)
The steps and any description are KEGG's general ones. This genome's genes are matched to them by orthology.
Class: Metabolism > Amino acid metabolism

Reactions:
- 5-Oxopentanoate <=> Glutarate. 5-Oxopentanoate + NAD+ + H2O <=> Glutarate + NADH + H+ (R02401, EC 1.2.1.20). Catalysed by succinate-semialdehyde dehydrogenase / glutarate-semialdehyde dehydrogenase: Hneap_2202, Hneap_2373.
- Enzyme N6-(dihydrolipoyl)lysine => Enzyme N6-(lipoyl)lysine. Enzyme N6-(dihydrolipoyl)lysine + NAD+ <=> Enzyme N6-(lipoyl)lysine + NADH + H+ (R07618, EC 1.8.1.4). Catalysed by dihydrolipoyl dehydrogenase: Hneap_1554.
- D-Lysine <=> 6-Amino-2-oxohexanoate. D-Lysine + 2-Oxo acid <=> 6-Amino-2-oxohexanoate + D-Amino acid (R02851, EC 2.6.1.21). Catalysed by D-alanine transaminase: Hneap_1266.
